One subsystem of AGORA2 Prevotella brevis ATCC 19188, a genome-scale metabolic model of Prevotella brevis ATCC 19188, version 2.01: 24 reactions and 21 genes.
Reactions are grouped by the subsystem they have in other AGORA2 strains.

1. 1-Pyrroline-4-hydroxy-2-carboxylate aminohydrolase (decyclizing), EC 3.5.4.22
   1-Pyrroline-4-hydroxy-2-carboxylate + Water + proton <=> 2,5-Dioxopentanoate + Ammonium  (cytoplasm)
   Genes: g.242253.CDS.1044

2. 5-deoxyadenosine nuclosidase
   5-Deoxyadenosine + Water => 5-deoxyribose + Adenine  (cytoplasm)

3. acetylglutamate kinase, EC 2.7.2.8
   N-acetyl-L-glutamate(2-) + ATP => N-acetyl-L-gamma-glutamyl phosphate(3-) + ADP  (cytoplasm)
   Genes: g.242253.CDS.192 or g.242253.CDS.192

4. N-acetylornithine carbamoyltransferase, EC 2.1.3.9
   N(2)-acetyl-L-ornithine + Carbamoyl phosphate => N-Acetyl-L-citrulline + hydrogenphosphate  (cytoplasm)
   Genes: g.242253.CDS.766

5. acetylornithine transaminase, EC 2.6.1.11
   N(2)-acetyl-L-ornithine + 2-Oxoglutarate <=> 2-acetamido-5-oxopentanoate + L-glutamate  (cytoplasm)
   Genes: g.242253.CDS.2455

6. glutamate 5-kinase, EC 2.7.2.11
   ATP + L-glutamate => ADP + L-Glutamate 5-phosphate  (cytoplasm)
   Genes: g.242253.CDS.2353

7. Glutamate-5-semialdehyde dehydrogenase, reversible, EC 1.2.1.41
   L-Glutamate 5-phosphate + proton + Nicotinamide adenine dinucleotide phosphate - reduced <=> L-Glutamate 5-semialdehyde + Nicotinamide adenine dinucleotide phosphate + hydrogenphosphate  (cytoplasm)
   Genes: g.242253.CDS.2425

8. amidase, EC 3.5.1.4
   4-Guanidinobutanamide + Water => 4-Guanidinobutanoate + Ammonium  (cytoplasm)
   Genes: g.242253.CDS.2433

9. amidase, EC 3.5.1.4
   Water + 2-Phenylacetamide => Ammonium + phenylacetate  (cytoplasm)
   Genes: g.242253.CDS.2433

10. amidase, EC 3.5.1.4
   Acetamide + Water => Acetate + Ammonium  (cytoplasm)
   Genes: g.242253.CDS.2433

11. amidase, EC 3.5.1.4
   Acrylamide + Water => acrylate + Ammonium  (cytoplasm)
   Genes: g.242253.CDS.2433

12. arginine decarboxylase, EC 4.1.1.19
   L-arginine + proton => agmatinium(2+) + Carbon dioxide  (cytoplasm)
   Genes: g.242253.CDS.852

13. Agmantine deiminase, EC 3.5.3.12
   agmatinium(2+) + Water => N-Carbamoylputrescine + Ammonium  (cytoplasm)
   Genes: g.242253.CDS.974 or g.242253.CDS.851 or g.242253.CDS.2250

14. N-Carbamoylputrescine amidase, EC 3.5.1.53
   Water + 2 proton + N-Carbamoylputrescine => Carbon dioxide + Ammonium + Putrescine  (cytoplasm)
   Genes: g.242253.CDS.893

15. L-Erythro-4-Hydroxyglutamate:2-Oxoglutarate Aminotransferase, EC 2.6.1.1
   2-Oxoglutarate + erythro-4-hydroxy-L-glutamate(1-) => 4-hydroxy-2-oxoglutarate(2-) + L-glutamate  (cytoplasm)
   Genes: g.242253.CDS.443 or g.242253.CDS.940 or g.242253.CDS.1372 or g.242253.CDS.332

16. 2-dehydro-3-deoxy-phosphogluconate aldolase, EC 4.1.2.14
   4-hydroxy-2-oxoglutarate(2-) <=> glyoxylate + Pyruvate  (cytoplasm)
   Genes: (g.242253.CDS.1102 and g.242253.CDS.1102) or g.242253.CDS.1102

17. gamma-glutamyl-gamma aminobutyric acid dehydrogenase, EC 1.2.1.-
   gamma-glutamyl-gamma-butyraldehyde + Water + Nicotinamide adenine dinucleotide phosphate <=> gamma-glutamyl-gamma aminobutyric acid + 2 proton + Nicotinamide adenine dinucleotide phosphate - reduced  (cytoplasm)
   Genes: g.242253.CDS.1332

18. Gamma-glutamyl-gamma aminobutyric acid dehydrogenase, NAD, EC 1.2.1.-
   gamma-glutamyl-gamma-butyraldehyde + Water + Nicotinamide adenine dinucleotide <=> gamma-glutamyl-gamma aminobutyric acid + 2 proton + Nicotinamide adenine dinucleotide - reduced  (cytoplasm)
   Genes: g.242253.CDS.1332

19. methylthioadenosine nucleosidase, EC 3.2.2.16
   5-Methylthioadenosine + Water => 5-Methylthio-D-ribose + Adenine  (cytoplasm)
   Genes: g.242253.CDS.1675 and g.242253.CDS.1675

20. ornithine cyclodeaminase, EC 4.3.1.12
   Ornithine => Ammonium + L-proline  (cytoplasm)
   Genes: g.242253.CDS.957

21. L-ProlineNADP+ 5-oxidoreductase, EC 1.5.1.2
   Nicotinamide adenine dinucleotide phosphate + L-proline <=> 1-Pyrroline-5-carboxylate + 2 proton + Nicotinamide adenine dinucleotide phosphate - reduced  (cytoplasm)
   Genes: g.242253.CDS.2182

22. L-ProlineNAD+ 5-Oxidoreductase, EC 1.5.1.2, 1.5.99.8
   Nicotinamide adenine dinucleotide + L-proline => 1-Pyrroline-5-carboxylate + 2 proton + Nicotinamide adenine dinucleotide - reduced  (cytoplasm)
   Genes: g.242253.CDS.2182

23. N-succinyl-L-citrulline desuccinylase (spontaneous)
   Water + N-succinyl-L-citrulline => L-citrulline + proton + Succinate  (cytoplasm)

24. putative succinylornthine synthesis (hypothetical reaction)
   Ornithine + Succinate => Water + N2-Succinyl-L-ornithine  (cytoplasm)

Subsystem: Arginine and proline metabolism